Organism: Bacillus thuringiensis. Proteins placed by automatic annotation (unreviewed entries).

Sub-pathway: NH(3) and pyruvate from L-alanine
Step 1 of 1: alanine dehydrogenase (EC 1.4.1.1). Genes: CAB88_02220 (A0A0K0Q7K5), CAB88_23775 (A0A1W6WTR0)
  L-alanine + NAD(+) + H2O = pyruvate + NH4(+) + NADH + H(+) [RHEA:18405]

Pathway: L-alanine degradation via dehydrogenase pathway (amino-acid degradation) in Bacillus thuringiensis.
